Organism: Cordyceps javanica. Proteins placed by automatic annotation (unreviewed entries).

Sub-pathway: L-kynurenine from L-tryptophan
Step 2 of 2: arylformamidase (EC 3.5.1.9). Genes: IF1G_01446 (A0A545WAS9)
  N-formyl-L-kynurenine + H2O = L-kynurenine + formate + H(+) [RHEA:13009]

Pathway: L-tryptophan degradation via kynurenine pathway (amino-acid degradation) in Cordyceps javanica.
